A KEGG organism pathway
Organism: Tolumonas auensis (Prokaryotes > Bacteria > other Gammaproteobacteria > Tolumonas)
Genes are placed on KEGG's reference pathway by orthology. The organism may not use every step.

## Reaction sequence 1
Step 1: Acetyl-CoA + Oxaloacetate <=> Citrate. Citrate + CoA <=> Acetyl-CoA + H2O + Oxaloacetate (R00351, EC 2.3.3.1). Catalysed by citrate synthase: Tola_2230.
Step 2: Citrate <=> Isocitrate. Citrate <=> cis-Aconitate + H2O (R01325, EC 4.2.1.3). Catalysed by aconitate hydratase 2 / 2-methylisocitrate dehydratase: Tola_2562. Then: Isocitrate <=> cis-Aconitate + H2O (R01900, EC 4.2.1.3). Catalysed by aconitate hydratase 2 / 2-methylisocitrate dehydratase: Tola_2562. Alternatively: Citrate <=> Isocitrate (R01324, EC 4.2.1.3). Catalysed by aconitate hydratase 2 / 2-methylisocitrate dehydratase: Tola_2562.
Step 3: Isocitrate => 2-Oxoglutarate. Isocitrate + NADP+ <=> Oxalosuccinate + NADPH + H+ (R01899, EC 1.1.1.42). Catalysed by isocitrate dehydrogenase: Tola_2323. Then: Oxalosuccinate <=> 2-Oxoglutarate + CO2 (R00268, EC 1.1.1.42). Catalysed by isocitrate dehydrogenase: Tola_2323. Alternatively: Isocitrate + NADP+ <=> 2-Oxoglutarate + CO2 + NADPH + H+ (R00267, EC 1.1.1.42). Catalysed by isocitrate dehydrogenase: Tola_2323.
Step 4: 2-Oxoglutarate + Enzyme N6-(lipoyl)lysine => [Dihydrolipoyllysine-residue succinyltransferase] S-succinyldihydrolipoyllysine. 2-Oxoglutarate + Thiamin diphosphate <=> 3-Carboxy-1-hydroxypropyl-ThPP + CO2 (R00621, EC 1.2.4.2). Catalysed by 2-oxoglutarate dehydrogenase E1 component: Tola_2229. Then: 3-Carboxy-1-hydroxypropyl-ThPP + Enzyme N6-(lipoyl)lysine <=> [Dihydrolipoyllysine-residue succinyltransferase] S-succinyldihydrolipoyllysine + Thiamin diphosphate (R03316, EC 1.2.4.2). Catalysed by 2-oxoglutarate dehydrogenase E1 component: Tola_2229. Alternatively: 2-Oxoglutarate + Enzyme N6-(lipoyl)lysine <=> [Dihydrolipoyllysine-residue succinyltransferase] S-succinyldihydrolipoyllysine + CO2 (R01700, EC 1.2.4.2). Catalysed by 2-oxoglutarate dehydrogenase E1 component: Tola_2229.
Step 5: [Dihydrolipoyllysine-residue succinyltransferase] S-succinyldihydrolipoyllysine <=> Succinyl-CoA + Enzyme N6-(dihydrolipoyl)lysine. Succinyl-CoA + Enzyme N6-(dihydrolipoyl)lysine <=> CoA + [Dihydrolipoyllysine-residue succinyltransferase] S-succinyldihydrolipoyllysine (R02570, EC 2.3.1.61). Catalysed by 2-oxoglutarate dehydrogenase E2 component (dihydrolipoamide succinyltransferase): Tola_2228.
Step 6: Enzyme N6-(dihydrolipoyl)lysine <=> Enzyme N6-(lipoyl)lysine. Enzyme N6-(dihydrolipoyl)lysine + NAD+ <=> Enzyme N6-(lipoyl)lysine + NADH + H+ (R07618, EC 1.8.1.4). Catalysed by dihydrolipoyl dehydrogenase: Tola_2574, Tola_1209.
Step 7: Succinyl-CoA <=> Succinate. ATP + Succinate + CoA <=> ADP + Orthophosphate + Succinyl-CoA (R00405, EC 6.2.1.5). Catalysed by succinyl-CoA synthetase alpha subunit: Tola_2226; succinyl-CoA synthetase beta subunit: Tola_2227.
Step 8: Succinate <=> Fumarate. Quinone + Succinate <=> Hydroquinone + Fumarate (R02164, EC 1.3.5.1). Catalysed by succinate dehydrogenase flavoprotein subunit: Tola_2490; succinate dehydrogenase iron-sulfur subunit: Tola_2491; succinate dehydrogenase subunit C: Tola_2492; succinate dehydrogenase subunit D: Tola_2493.
Step 9: Fumarate <=> (S)-Malate. (S)-Malate <=> Fumarate + H2O (R01082, EC 4.2.1.2). Catalysed by fumarate hydratase, class I: Tola_2552; fumarate hydratase, class II: Tola_1577.
Step 10: (S)-Malate => Oxaloacetate. (S)-Malate + NAD+ <=> Oxaloacetate + NADH + H+ (R00342, EC 1.1.1.37). Catalysed by malate dehydrogenase: Tola_2549. Alternatively: (S)-Malate + Quinone <=> Oxaloacetate + Hydroquinone (R00361, EC 1.1.5.4). Catalysed by malate dehydrogenase (quinone): Tola_1513.

## Reaction sequence 2
Step 1: Pyruvate + Thiamin diphosphate => 2-(alpha-Hydroxyethyl)thiamine diphosphate. Pyruvate + Thiamin diphosphate <=> 2-(alpha-Hydroxyethyl)thiamine diphosphate + CO2 (R00014, EC 1.2.4.1). Catalysed by pyruvate dehydrogenase E1 component: Tola_2576.
Step 2: 2-(alpha-Hydroxyethyl)thiamine diphosphate + Enzyme N6-(lipoyl)lysine <=> [Dihydrolipoyllysine-residue acetyltransferase] S-acetyldihydrolipoyllysine + Thiamin diphosphate (R03270, EC 1.2.4.1). Catalysed by pyruvate dehydrogenase E1 component: Tola_2576.
Step 3: [Dihydrolipoyllysine-residue acetyltransferase] S-acetyldihydrolipoyllysine <=> Acetyl-CoA + Enzyme N6-(dihydrolipoyl)lysine. Acetyl-CoA + Enzyme N6-(dihydrolipoyl)lysine <=> CoA + [Dihydrolipoyllysine-residue acetyltransferase] S-acetyldihydrolipoyllysine (R02569, EC 2.3.1.12). Catalysed by pyruvate dehydrogenase E2 component (dihydrolipoyllysine-residue acetyltransferase): Tola_2575.
* Alternative to steps 1-3: Pyruvate => Acetyl-CoA. Pyruvate + CoA + NAD+ <=> Acetyl-CoA + CO2 + NADH + H+ (R00209, EC 1.2.1.104). Catalysed by pyruvate dehydrogenase E1 component: Tola_2576; dihydrolipoyl dehydrogenase: Tola_2574, Tola_1209; pyruvate dehydrogenase E2 component (dihydrolipoyllysine-residue acetyltransferase): Tola_2575. Alternatively: 2 Reduced ferredoxin + Acetyl-CoA + CO2 + 2 H+ <=> 2 Oxidized ferredoxin + Pyruvate + CoA (R01196, EC 1.2.7.1). Catalysed by pyruvate-ferredoxin/flavodoxin oxidoreductase: Tola_1996. Alternatively: Pyruvate + CoA + Oxidized flavodoxin <=> Acetyl-CoA + CO2 + Reduced flavodoxin (R10866, EC 1.2.8.1). Catalysed by pyruvate-ferredoxin/flavodoxin oxidoreductase: Tola_1996.
Step 4: Enzyme N6-(dihydrolipoyl)lysine <=> Enzyme N6-(lipoyl)lysine. Reaction R07618 (Tola_2574, Tola_1209), as in step 6 of reaction sequence 1.

## Further reactions
* Oxaloacetate => Phosphoenolpyruvate. ATP + Oxaloacetate <=> ADP + Phosphoenolpyruvate + CO2 (R00341, EC 4.1.1.49). Catalysed by phosphoenolpyruvate carboxykinase (ATP): Tola_0416, Tola_0419.
* Pyruvate => Oxaloacetate. ATP + Pyruvate + HCO3- <=> ADP + Orthophosphate + Oxaloacetate (R00344, EC 6.4.1.1). Catalysed by pyruvate carboxylase subunit A: Tola_1847; pyruvate carboxylase subunit B: Tola_1848.

## Compounds on the reference map, across all species
Pyruvate; Acetyl-CoA; 2-Oxoglutarate; Oxaloacetate; Succinate; Thiamin diphosphate; Phosphoenolpyruvate; Succinyl-CoA; Fumarate; (S)-Malate; Citrate; Isocitrate; cis-Aconitate; 2-(alpha-Hydroxyethyl)thiamine diphosphate; Oxalosuccinate; 3-Carboxy-1-hydroxypropyl-ThPP; Enzyme N6-(lipoyl)lysine; Enzyme N6-(dihydrolipoyl)lysine; [Dihydrolipoyllysine-residue succinyltransferase] S-succinyldihydrolipoyllysine; [Dihydrolipoyllysine-residue acetyltransferase] S-acetyldihydrolipoyllysine

The pathway described above: Citrate cycle (TCA cycle) - Tolumonas auensis
KEGG pathway tau00020
Class: Metabolism > Carbohydrate metabolism

The citrate cycle (TCA cycle, Krebs cycle) is an important aerobic pathway for the final steps of the oxidation of carbohydrates and fatty acids. The cycle starts with acetyl-CoA, the activated form of acetate, derived from glycolysis and pyruvate oxidation for carbohydrates and from beta oxidation of fatty acids. The two-carbon acetyl group in acetyl-CoA is transferred to the four-carbon compound of oxaloacetate to form the six-carbon compound of citrate. In a series of reactions two carbons in citrate are oxidized to CO2 and the reaction pathway supplies NADH for use in the oxidative phosphorylation and other metabolic processes. The pathway also supplies important precursor metabolites including 2-oxoglutarate. At the end of the cycle the remaining four-carbon part is transformed back to oxaloacetate. According to the genome sequence data, many organisms seem to lack genes for the full cycle, but contain genes for specific segments.

## Modules complete in this genome
* Citrate cycle, first carbon oxidation, oxaloacetate => 2-oxoglutarate (M00010)
* Citrate cycle, second carbon oxidation, 2-oxoglutarate => oxaloacetate (M00011)
* Gluconeogenesis, oxaloacetate => fructose-6P (M00003)
* Citrate cycle (TCA cycle, Krebs cycle) (M00009)
* Pyruvate oxidation, pyruvate => acetyl-CoA (M00307)

## Related pathways
* Glycolysis / Gluconeogenesis; Ascorbate and aldarate metabolism; Fatty acid biosynthesis; Fatty acid degradation; Oxidative phosphorylation; Arginine biosynthesis; Alanine, aspartate and glutamate metabolism; Valine, leucine and isoleucine degradation; Tyrosine metabolism; D-Amino acid metabolism; Glyoxylate and dicarboxylate metabolism
